Wybutosine-tRNA(Phe) biosynthesis in Rhizopus delemar RA 99-880

Class: tRNA modification. Proteins placed by automatic annotation (unreviewed entries).

Member: tRNA 4-demethylwyosine synthase (AdoMet-dependent) (EC 4.1.3.44). Genes: RO3G_16246 (I1CSV5)
  N(1)-methylguanosine(37) in tRNA(Phe) + pyruvate + S-adenosyl-L-methionine = 4-demethylwyosine(37) in tRNA(Phe) + 5'-deoxyadenosine + L-methionine + CO2 + H2O [RHEA:36347]
